Urate degradation in Coturnix japonica

Class: Purine metabolism. Proteins placed by automatic annotation (unreviewed entries).

Sub-pathway: (S)-allantoin from urate
Step 1 of 3: factor independent urate hydroxylase (EC 1.7.3.3). Genes: LOC107317543 (A0A8C2T792)
  urate + O2 + H2O = 5-hydroxyisourate + H2O2 [RHEA:21368]
